Methylglyoxal Metabolism in Moraxella osloensis CCUG 350
Subsystem of EMBL GEMs Moraxella osloensis CCUG 350, a genome-scale metabolic model of Moraxella osloensis CCUG 350. It holds 3 reactions and 3 genes.
The model file names no subsystems; reactions are grouped by the subsystem or pathway that their identifiers have in BiGG, VMH, KEGG or MetaCyc, so a group may be only a fragment of its pathway.

1. Methylglyoxal synthase, EC 4.2.3.3
   Dihydroxyacetone phosphate => Methylglyoxal + Phosphate  (cytosol)
   Genes: none (spontaneous)

2. Lactoylglutathione lyase, EC 4.4.1.5
   Reduced glutathione + Methylglyoxal => (R)-S-Lactoylglutathione  (cytosol)
   Genes: gloA

3. Hydroxyacylglutathione hydrolase, EC 3.1.2.6
   H2O + (R)-S-Lactoylglutathione => Reduced glutathione + H+ + D-Lactate  (cytosol)
   Genes: gloB or AXE82_RS09480

Genes: gloB, AXE82_RS09480, gloA